Pyruvate fermentation to lactate in Oryza glaberrima

Class: Fermentation. Proteins placed by automatic annotation (unreviewed entries).

Sub-pathway: (S)-lactate from pyruvate
Step 1 of 1: L-lactate dehydrogenase (EC 1.1.1.27). Genes: LOC127764527 (I1NWD6), LOC127776555 (I1PYR5)
  (S)-lactate + NAD(+) = pyruvate + NADH + H(+) [RHEA:23444]
